A KEGG organism pathway
Organism: Dromaius novaehollandiae (emu) (Eukaryotes > Animals > Birds > Palaeognathae)
Genes are placed on KEGG's reference pathway by orthology. The organism may not use every step.

Reaction sequence 1 (genes listed for only part of it)
(1) trans,trans-Farnesyl diphosphate => Presqualene diphosphate. 2 trans,trans-Farnesyl diphosphate <=> Diphosphate + Presqualene diphosphate (R00702, EC 2.5.1.21). Catalysed by farnesyl-diphosphate farnesyltransferase: FDFT1 (112991184).
(2) Presqualene diphosphate => Squalene. Presqualene diphosphate + NADPH + H+ <=> Diphosphate + Squalene + NADP+ (R02872, EC 2.5.1.21). Catalysed by farnesyl-diphosphate farnesyltransferase: FDFT1.
(3) Squalene => (S)-2,3-Epoxysqualene. Squalene + Oxygen + [Reduced NADPH---hemoprotein reductase] <=> (S)-2,3-Epoxysqualene + [Oxidized NADPH---hemoprotein reductase] + H2O (R02874, EC 1.14.14.17). Catalysed by squalene monooxygenase: SQLE (112989163).
(4) (S)-2,3-Epoxysqualene <=> Lanosterol (R03199, EC 5.4.99.7). Catalysed by lanosterol synthase: LSS (112978872).
(5) Lanosterol => 4,4-Dimethyl-5alpha-cholesta-8,14,24-trien-3beta-ol. Lanosterol + 3 [Reduced NADPH---hemoprotein reductase] + 3 Oxygen <=> 4,4-Dimethyl-5alpha-cholesta-8,14,24-trien-3beta-ol + Formate + 3 [Oxidized NADPH---hemoprotein reductase] + 4 H2O (R05640, EC 1.14.14.154). Catalysed by sterol 14alpha-demethylase: 112982314.
(6) 4,4-Dimethyl-5alpha-cholesta-8,14,24-trien-3beta-ol => 14-Demethyllanosterol. 14-Demethyllanosterol + NADP+ <=> 4,4-Dimethyl-5alpha-cholesta-8,14,24-trien-3beta-ol + NADPH + H+ (R05639, EC 1.3.1.70). Catalysed by Delta14-sterol reductase (lamin-B receptor): LBR (112980048).
(7) 14-Demethyllanosterol => 4alpha-Methylzymosterol-4-carboxylate. 14-Demethyllanosterol + 6 Ferrocytochrome b5 + 3 Oxygen + 6 H+ <=> 4alpha-Methylzymosterol-4-carboxylate + 6 Ferricytochrome b5 + 4 H2O (R07509, EC 1.14.18.9). Catalysed by methylsterol monooxygenase: MSMO1 (112997078).
(8) 4alpha-Methylzymosterol-4-carboxylate => 3-Keto-4-methylzymosterol. 4alpha-Methylzymosterol-4-carboxylate + NADP+ <=> 3-Keto-4-methylzymosterol + NADPH + H+ + CO2 (R07494, EC 1.1.1.170). Catalysed by sterol-4alpha-carboxylate 3-dehydrogenase (decarboxylating): NSDHL (112983256).
(9) 3-Keto-4-methylzymosterol => 4alpha-Methylzymosterol. 3-Keto-4-methylzymosterol + NADPH + H+ <=> 4alpha-Methylzymosterol + NADP+ (R07495, EC 1.1.1.270). Catalysed by 17beta-estradiol 17-dehydrogenase / 3beta-hydroxysteroid 3-dehydrogenase: HSD17B7 (112997417).
(10) 4alpha-Methylzymosterol => 4alpha-Carboxy-5alpha-cholesta-8,24-dien-3beta-ol. 4alpha-Methylzymosterol + 6 Ferrocytochrome b5 + 3 Oxygen + 6 H+ <=> 4alpha-Carboxy-5alpha-cholesta-8,24-dien-3beta-ol + 6 Ferricytochrome b5 + 4 H2O (R12403, EC 1.14.18.9). Catalysed by methylsterol monooxygenase: MSMO1.
(11) 4alpha-Carboxy-5alpha-cholesta-8,24-dien-3beta-ol => Zymosterone. 4alpha-Carboxy-5alpha-cholesta-8,24-dien-3beta-ol + NADP+ <=> Zymosterone + NADPH + H+ + CO2 (R12404, EC 1.1.1.170). Catalysed by sterol-4alpha-carboxylate 3-dehydrogenase (decarboxylating): NSDHL.
(12) Zymosterone => Zymosterol. Zymosterone + NADPH + H+ <=> Zymosterol + NADP+ (R12405, EC 1.1.1.270). Catalysed by 17beta-estradiol 17-dehydrogenase / 3beta-hydroxysteroid 3-dehydrogenase: HSD17B7.
(13) Zymosterol <=> 5alpha-Cholest-8-en-3beta-ol. Zymosterol + NADPH + H+ <=> 5alpha-Cholest-8-en-3beta-ol + NADP+ (R07498, EC 1.3.1.72). Catalysed by Delta24-sterol reductase: DHCR24 (112986114).
(14) 5alpha-Cholest-8-en-3beta-ol => Lathosterol. Reaction R03353. No gene is listed for this step.
(15) Lathosterol => 7-Dehydrocholesterol. Lathosterol + 2 Ferrocytochrome b5 + Oxygen + 2 H+ <=> 7-Dehydrocholesterol + 2 Ferricytochrome b5 + 2 H2O (R07215, EC 1.14.19.20). Catalysed by Delta7-sterol 5-desaturase: SC5D (112982681).
(16) 7-Dehydrocholesterol => Cholesterol. Cholesterol + NAD+ <=> 7-Dehydrocholesterol + NADH + H+ (R01451, EC 1.3.1.21). Catalysed by 7-dehydrocholesterol reductase: DHCR7 (112979976). Alternatively: Cholesterol + NADP+ <=> 7-Dehydrocholesterol + NADPH + H+ (R01456, EC 1.3.1.21). Catalysed by 7-dehydrocholesterol reductase: DHCR7.

Further reactions
Obtusifoliol => 4alpha-Methyl-5alpha-ergosta-8,14,24(28)-trien-3beta-ol. Obtusifoliol + 3 [Reduced NADPH---hemoprotein reductase] + 3 Oxygen <=> 4alpha-Methyl-5alpha-ergosta-8,14,24(28)-trien-3beta-ol + Formate + 3 [Oxidized NADPH---hemoprotein reductase] + 4 H2O (R05731, EC 1.14.14.154). Catalysed by sterol 14alpha-demethylase: 112982314.
Delta7-Avenasterol => 5-Dehydroavenasterol. Delta7-Avenasterol + 2 Ferrocytochrome b5 + Oxygen + 2 H+ <=> 5-Dehydroavenasterol + 2 Ferricytochrome b5 + 2 H2O (R07486, EC 1.14.19.20). Catalysed by Delta7-sterol 5-desaturase: SC5D.
5-Dehydroavenasterol <=> Isofucosterol (R07487, EC 1.3.1.21). Catalysed by 7-dehydrocholesterol reductase: DHCR7.
Isofucosterol => beta-Sitosterol. Isofucosterol + NADPH + H+ <=> beta-Sitosterol + NADP+ (R07488, EC 1.3.1.-). Catalysed by Delta24-sterol reductase: DHCR24.
Episterol => 5-Dehydroepisterol. Episterol + 2 Ferrocytochrome b5 + Oxygen + 2 H+ <=> 5-Dehydroepisterol + 2 Ferricytochrome b5 + 2 H2O (R07491, EC 1.14.19.20). Catalysed by Delta7-sterol 5-desaturase: SC5D.
5-Dehydroepisterol <=> 24-Methylenecholesterol (R07492, EC 1.3.1.21). Catalysed by 7-dehydrocholesterol reductase: DHCR7.
24-Methylenecholesterol => Campesterol. 24-Methylenecholesterol + NADPH + H+ <=> Campesterol + NADP+ (R07493, EC 1.3.1.-). Catalysed by Delta24-sterol reductase: DHCR24.
Vitamin D3 => Calcidiol. Calcidiol + [Oxidized NADPH---hemoprotein reductase] + H2O <=> Vitamin D3 + [Reduced NADPH---hemoprotein reductase] + Oxygen (R03611, EC 1.14.14.24). Catalysed by vitamin D 25-hydroxylase: 112985674.
Episterol => 5,7,24(28)-Ergostatrienol. Episterol + 2 Ferrocytochrome b5 + Oxygen + 2 H+ <=> 5,7,24(28)-Ergostatrienol + 2 Ferricytochrome b5 + 2 H2O (R07505). Catalysed by Delta7-sterol 5-desaturase: SC5D.
24-Methylenecholesterol => 24-epi-Campesterol. 24-Methylenecholesterol + NADPH + H+ <=> 24-epi-Campesterol + NADP+ (R11096, EC 1.3.1.-). Catalysed by Delta24-sterol reductase: DHCR24.
Lanosterol <=> 24,25-Dihydrolanosterol. Lanosterol + NADPH + H+ <=> 24,25-Dihydrolanosterol + NADP+ (R03689, EC 1.3.1.72). Catalysed by Delta24-sterol reductase: DHCR24.
Lanosterol => 4,4-Dimethyl-5alpha-cholesta-8,14,24-trien-3beta-ol. Lanosterol + 6 Reduced ferredoxin + 6 H+ + 3 Oxygen <=> 4,4-Dimethyl-5alpha-cholesta-8,14,24-trien-3beta-ol + Formate + 6 Oxidized ferredoxin + 4 H2O (R12323, EC 1.14.15.36). Catalysed by sterol 14alpha-demethylase: 112982314.
14-Demethyllanosterol <=> 4,4-Dimethyl-5alpha-cholesta-8-en-3beta-ol. 14-Demethyllanosterol + NADPH + H+ <=> 4,4-Dimethyl-5alpha-cholesta-8-en-3beta-ol + NADP+ (R07499, EC 1.3.1.72). Catalysed by Delta24-sterol reductase: DHCR24.
7-Dehydrodesmosterol <=> 7-Dehydrocholesterol. 7-Dehydrodesmosterol + NADPH + H+ <=> 7-Dehydrocholesterol + NADP+ (R07507, EC 1.3.1.72). Catalysed by Delta24-sterol reductase: DHCR24.
Lathosterol <=> 5alpha-Cholesta-7,24-dien-3beta-ol. Lathosterol + NADP+ <=> 5alpha-Cholesta-7,24-dien-3beta-ol + NADPH + H+ (R05703, EC 1.3.1.72). Catalysed by Delta24-sterol reductase: DHCR24.
Cholesterol <=> Desmosterol. Cholesterol + NADP+ <=> Desmosterol + H+ + NADPH (R01457, EC 1.3.1.72). Catalysed by Delta24-sterol reductase: DHCR24.
Cholesterol <=> Cholesterol ester. Acyl-CoA + Cholesterol <=> CoA + Cholesterol ester (R01461, EC 2.3.1.26). Catalysed by sterol O-acyltransferase: SOAT1 (112983702).
Cholesterol ester => Cholesterol. Cholesterol ester + H2O <=> Cholesterol + Fatty acid (R01462, EC 3.1.1.13). Catalysed by lysosomal acid lipase/cholesteryl ester hydrolase: LIPA (112979725), 112979746, 112981630, 112997044; bile salt-stimulated lipase: 112992147.
Calcidiol => Secalciferol. Calcidiol + 2 Reduced adrenal ferredoxin + 2 H+ + Oxygen <=> Secalciferol + 2 Oxidized adrenal ferredoxin + H2O (R09516, EC 1.14.15.16). Catalysed by vitamin D3 24-hydroxylase: 112982887.
Calcitriol => Calcitetrol. Calcitriol + 2 Reduced adrenal ferredoxin + 2 H+ + Oxygen <=> Calcitetrol + 2 Oxidized adrenal ferredoxin + H2O (R09515, EC 1.14.15.16). Catalysed by vitamin D3 24-hydroxylase: 112982887.

The pathway described above: Steroid biosynthesis - Dromaius novaehollandiae (emu)
KEGG pathway dne00100
Class: Metabolism > Lipid metabolism
